Carbohydrate-active enzymes of one genome, by CAZy family (locus or protein name [GenBank protein]).
Glycoside Hydrolases (GH) in 21 proteins; GlycosylTransferases (GT) in 41 proteins; Polysaccharide Lyases (PL) in 1 proteins; Carbohydrate Esterases (CE) in 1 proteins; Carbohydrate-Binding Modules (CBM) in 8 proteins

GH1
  LYSHEL_30590 [BCT97188.1]
GH3
  LYSHEL_02110 (NagZ) [BCT94340.1]
GH13
  LYSHEL_22930 (CgT) [BCT96422.1]
  LYSHEL_22900 (AglA) [BCT96419.1]
  LYSHEL_22860 [BCT96415.1]
GH15
  LYSHEL_13570 [BCT95486.1]
GH23
  LYSHEL_09730 [BCT95102.1]
  LYSHEL_14430 (SlT) [BCT95572.1]
  LYSHEL_09740 [BCT95103.1]
  LYSHEL_19860 (YjbJ) [BCT96115.1]
GH23+CBM50
  LYSHEL_24130 (Dnir_2) [BCT96542.1]
  LYSHEL_02630 (Dnir_1) [BCT94392.1]
GH25
  LYSHEL_19660 [BCT96095.1]
GH31
  LYSHEL_21170 [BCT96246.1]
GH103
  LYSHEL_10260 (MltB) [BCT95155.1]
GH114
  LYSHEL_21890 [BCT96318.1]
GH144
  LYSHEL_30640 [BCT97193.1]
GH176
  LYSHEL_13520 [BCT95481.1]
GHnc
  LYSHEL_02280 [BCT94357.1]
  LYSHEL_10250 (RlpA) [BCT95154.1]
GT2
  LYSHEL_16710 [BCT95800.1]
  LYSHEL_14820 [BCT95611.1]
  LYSHEL_08230 (Gtrb_2) [BCT94952.1]
  LYSHEL_10610 [BCT95190.1]
  LYSHEL_14780 [BCT95607.1]
  LYSHEL_18150 (Gtrb_3) [BCT95944.1]
  LYSHEL_11840 (Dpm1) [BCT95313.1]
  LYSHEL_07810 [BCT94910.1]
  LYSHEL_13760 [BCT95505.1]
  LYSHEL_11460 [BCT95275.1]
  LYSHEL_08730 (YkcC) [BCT95002.1]
  LYSHEL_15490 [BCT95678.1]
  LYSHEL_14790 [BCT95608.1]
GT2+GT2
  LYSHEL_14810 [BCT95610.1]
GT2+GTnc
  LYSHEL_08810 [BCT95010.1]
  LYSHEL_06320 [BCT94761.1]
GT4
  LYSHEL_07800 [BCT94909.1]
  LYSHEL_23490 [BCT96478.1]
  LYSHEL_16690 [BCT95798.1]
  LYSHEL_06410 [BCT94770.1]
  LYSHEL_07780 [BCT94907.1]
  LYSHEL_02900 (Gtrb_1) [BCT94419.1]
  LYSHEL_13530 [BCT95482.1]
  LYSHEL_10620 [BCT95191.1]
GT9
  LYSHEL_02550 (OpsX) [BCT94384.1]
GT19
  LYSHEL_21230 (LpxB) [BCT96252.1]
GT20
  LYSHEL_13580 (OstA) [BCT95487.1]
GT28
  LYSHEL_07960 (MurG) [BCT94925.1]
GT30
  LYSHEL_16730 (KdtA) [BCT95802.1]
GT51
  LYSHEL_30490 (PbpC) [BCT97178.1]
  LYSHEL_17310 (MrcA) [BCT95860.1]
  LYSHEL_06310 (PonB) [BCT94760.1]
  LYSHEL_18140 (MtgA) [BCT95943.1]
GT119
  LYSHEL_07970 (FtsW) [BCT94926.1]
  LYSHEL_10270 (MrdB) [BCT95156.1]
GT121
  LYSHEL_16700 [BCT95799.1]
GTnc
  LYSHEL_08240 [BCT94953.1]
  LYSHEL_07770 [BCT94906.1]
  LYSHEL_21670 [BCT96296.1]
PL9
  LYSHEL_25960 [BCT96725.1]
CE11
  LYSHEL_07900 (LpxC) [BCT94919.1]
CBM13
  LYSHEL_01190 [BCT94248.1]
  LYSHEL_20820 [BCT96211.1]
CBM48+GH13
  LYSHEL_22880 [BCT96417.1]
CBM50
  LYSHEL_10560 [BCT95185.1]
  LYSHEL_03660 (NlpD) [BCT94495.1]
  LYSHEL_12640 [BCT95393.1]

Together, these records describe Lysobacter helvus D10.